galactolipid biosynthesis I

Organism: Coccomyxa subellipsoidea C-169
Source: CsubellipsoideaCyc 1.0 (computationally predicted pathway/genome database)

Identifier: PWY-401
Synonyms: galactosylglyceride biosynthesis I
Pathway class: Fatty Acid and Lipid Biosynthesis
Linked pathways: a 1,2-diacyl-sn-glycerol -> diacylglycerol and triacylglycerol biosynthesis; an α,β-digalactosyldiacylglycerol -> glycolipid desaturation; a 1,2-diacyl-3-O-(β-D-galactopyranosyl)-sn-glycerol -> glycolipid desaturation
Evidence: computational

Summary:
Supporting evidence for this pathway in Coccomyxa subellipsoidea C-169: This pathway is on the list of Common Viridiplantae Pathways, which includes pathways that are thought to be present in all or most Viridiplantae species including algae. 

Summary from MetaCyc:

General Background

The galactolipids monogalactosyldiacylglycerol (MGDG) and digalactosyldiacylglycerol (DGDG) are prevalent membrane lipids in organisms that carry out oxygenic photosynthesis, such as land plants, algae, and cyanobacteria. MGDG and DGDG constitute about 50% and 30%, respectively, of the total lipids in the majority of photosynthetic membranes.

Crystallographic analysis of photosystem complexes revealed that stoichiometric amounts of both types of galactolipids are bound in the interior of photosystem complexes [PMID 16963124, 21499260], and it has been shown that a galactolipid-deficient mutant of Arabidopsis thaliana lacks photosynthetic activity [PMID 17940034].

About This Pathway

The biosynthesis of galactolipids in plants is localized to the envelope membranes of chloroplasts. Thus both MGDG and DGDG have to be transported to the thylakoid membranes during chloroplast development.

The glycosylglycerides are synthesized using diacylglycerol (DAG) as the starting compound. The first enzyme of galactolipid synthesis, EC 2.4.1.46, was isolated from cucumber seedlings [PMID 8990209]. This enzyme transfers a galactose residue from UDP-α-D-galactose onto diacylglycerol. The enzyme inverts the anomeric configuration of the galactose, resulting in a β bond to DAG. Three genes encoding MGDG synthases were isolated from Arabidopsis [PMID 11553816]. However, only AT4G31780 is crucial for the synthesis of most of the MGDG lipid required for thylakoid membrane assembly in chloroplasts. AT5G20410 and AT2G11810 are only expressed in certain plant organs or under specific conditions such as phosphate limitation [PMID 18808455].

The second enzyme involved is EC 2.4.1.241. Arabidopsis contains two genes encoding the enzyme - AT3G11670 and AT4G00550 [PMID 10381884]. Both are UDP-galactose-dependent galactosyltransferases that transfer galactose from UDP-α-D-galactose onto MGDG with retention of the anomeric configuration of the sugar moiety.

In addition to MGDG and DGDG, plants contain low amounts of oligogalactolipids with three or four galactose residues in their head groups. The synthesis of these oligogalactolipids is independent of DGDG synthases AT3G11670 and AT4G00550, and is carried out by EC 2.4.1.184 (GGGT) [PMID 12743031], which is encoded by the AT3G06510 gene [PMID 20798281]. GGGT is not related to glycosyltransferases and belongs to the family of glycosylhydrolases. The enzyme acts on MGDG, converting it into di-, tri-, and tetragalactosyldiacylglycerol during low temperature stress. The galactosyl linkages are all in β form [PMID 12743031]. The GGGT activity provides an important mechanism for the stabilization of the chloroplast membranes during freezing and drought stress. SFR2 is essential for the adaptation of Arabidopsis to freezing stress [PMID 15258268, 18466306]

Reactions in order:
1. UDP-α-D-galactose + a 1,2-diacyl-sn-glycerol => a 1,2-diacyl-3-O-(β-D-galactopyranosyl)-sn-glycerol + UDP + H+ (EC 2.4.1.46; 2.4.1.46-RXN)
   enzyme: monogalactosyldiacylglycerol synthase, encoded by 35261; evidence: computational
2. 2 1,2-diacyl-3-O-(β-D-galactopyranosyl)-sn-glycerol => a 1,2-diacyl-3-O-[β-D-galactosyl-(1→6)-β-D-galactosyl]-sn-glycerol + a 1,2-diacyl-sn-glycerol (EC 2.4.1.184; RXN-1226)
   no enzyme is linked to this step in the database
3. a 1,2-diacyl-3-O-(β-D-galactopyranosyl)-sn-glycerol + a 1,2-diacyl-3-O-[β-D-galactosyl-(1→6)-β-D-galactosyl]-sn-glycerol => a trigalactosyldiacylglycerol + a 1,2-diacyl-sn-glycerol (EC 2.4.1.184; RXN-9721)
   no enzyme is linked to this step in the database
4. a 1,2-diacyl-3-O-(β-D-galactopyranosyl)-sn-glycerol + a trigalactosyldiacylglycerol => a tetragalactosyldiacylglycerol + a 1,2-diacyl-sn-glycerol (EC 2.4.1.184; RXN-16635)
   no enzyme is linked to this step in the database
5. UDP-α-D-galactose + a 1,2-diacyl-3-O-(β-D-galactopyranosyl)-sn-glycerol => an α,β-digalactosyldiacylglycerol + UDP + H+ (EC 2.4.1.241; RXN-1225)
   enzyme: digalactosyldiacylglycerol synthase, encoded by 2635, 49349, 27439; evidence: computational
   follows step 1

Genes (4): 35261, 2635, 49349, 27439
